Pathway: Fluorobenzoate degradation - Sinomonas atrocyanea
KEGG pathway satk00364
Organism: Sinomonas atrocyanea (Prokaryotes > Bacteria > Actinomycetota > Sinomonas)
Projected from a reference pathway through KEGG orthologs, so not all of it need apply to this organism.
Class: Metabolism > Xenobiotics biodegradation and metabolism

[Reactions]
- 2-Fluorobenzoate => 2-Fluorocyclohexadiene-cis,cis-1,2-diol-1-carboxylate. 2-Fluorobenzoate + NADH + H+ + Oxygen <=> 2-Fluorocyclohexadiene-cis,cis-1,2-diol-1-carboxylate + NAD+ (R08100, EC 1.14.12.10). Catalysed by benzoate/toluate 1,2-dioxygenase subunit alpha: SA2016_0096; benzoate/toluate 1,2-dioxygenase subunit beta: SA2016_0097; benzoate/toluate 1,2-dioxygenase reductase component: SA2016_0098.
- 2-Fluorobenzoate => 6-Fluorocyclohexadiene-cis,cis-1,2-diol-1-carboxylate. 2-Fluorobenzoate + NADH + H+ + Oxygen <=> 6-Fluorocyclohexadiene-cis,cis-1,2-diol-1-carboxylate + NAD+ (R08101, EC 1.14.12.10). Catalysed by benzoate/toluate 1,2-dioxygenase subunit alpha: SA2016_0096; benzoate/toluate 1,2-dioxygenase subunit beta: SA2016_0097; benzoate/toluate 1,2-dioxygenase reductase component: SA2016_0098.
- 3-Fluorocatechol => 2-Fluoro-cis,cis-muconate. 3-Fluorocatechol + Oxygen <=> 2-Fluoro-cis,cis-muconate (R08114, EC 1.13.11.1). Catalysed by catechol 1,2-dioxygenase: SA2016_0095.
- 4-Fluorocatechol => 3-Fluoro-cis,cis-muconate. 4-Fluorocatechol + Oxygen <=> 3-Fluoro-cis,cis-muconate (R08115, EC 1.13.11.1). Catalysed by catechol 1,2-dioxygenase: SA2016_0095.
- 3-Fluorobenzoate => 3-Fluorocyclohexadiene-cis,cis-1,2-diol-1-carboxylate. 3-Fluorobenzoate + NADH + Oxygen + H+ <=> 3-Fluorocyclohexadiene-cis,cis-1,2-diol-1-carboxylate + NAD+ (R08108, EC 1.14.12.10). Catalysed by benzoate/toluate 1,2-dioxygenase subunit alpha: SA2016_0096; benzoate/toluate 1,2-dioxygenase subunit beta: SA2016_0097; benzoate/toluate 1,2-dioxygenase reductase component: SA2016_0098.
- 3-Fluorocyclohexadiene-cis,cis-1,2-diol-1-carboxylate => 3-Fluorocatechol. 3-Fluorocyclohexadiene-cis,cis-1,2-diol-1-carboxylate + NAD+ <=> 3-Fluorocatechol + NADH + CO2 + H+ (R08111, EC 1.3.1.25). Catalysed by dihydroxycyclohexadiene carboxylate dehydrogenase: SA2016_0099.
- 3-Fluorobenzoate => 5-Fluorocyclohexadiene-cis,cis-1,2-diol-1-carboxylate. 3-Fluorobenzoate + NADH + H+ + Oxygen <=> 5-Fluorocyclohexadiene-cis,cis-1,2-diol-1-carboxylate + NAD+ (R08109, EC 1.14.12.10). Catalysed by benzoate/toluate 1,2-dioxygenase subunit alpha: SA2016_0096; benzoate/toluate 1,2-dioxygenase subunit beta: SA2016_0097; benzoate/toluate 1,2-dioxygenase reductase component: SA2016_0098.
- 5-Fluorocyclohexadiene-cis,cis-1,2-diol-1-carboxylate => 4-Fluorocatechol. 5-Fluorocyclohexadiene-cis,cis-1,2-diol-1-carboxylate + NAD+ <=> 4-Fluorocatechol + NADH + CO2 + H+ (R08112, EC 1.3.1.25). Catalysed by dihydroxycyclohexadiene carboxylate dehydrogenase: SA2016_0099.
- 4-Fluorobenzoate => 4-Fluorocyclohexadiene-cis,cis-1,2-diol-1-carboxylate. 4-Fluorobenzoate + NADH + H+ + Oxygen <=> 4-Fluorocyclohexadiene-cis,cis-1,2-diol-1-carboxylate + NAD+ (R08110, EC 1.14.12.10). Catalysed by benzoate/toluate 1,2-dioxygenase subunit alpha: SA2016_0096; benzoate/toluate 1,2-dioxygenase subunit beta: SA2016_0097; benzoate/toluate 1,2-dioxygenase reductase component: SA2016_0098.
- 4-Fluorocyclohexadiene-cis,cis-1,2-diol-1-carboxylate => 4-Fluorocatechol. 4-Fluorocyclohexadiene-cis,cis-1,2-diol-1-carboxylate + NAD+ <=> 4-Fluorocatechol + NADH + CO2 + H+ (R08113, EC 1.3.1.25). Catalysed by dihydroxycyclohexadiene carboxylate dehydrogenase: SA2016_0099.
